One subsystem of Path2Models BMID000000141343, a genome-scale metabolic model of Delftia sp. (strain Cs1-4): 7 reactions and 31 genes.
The model assigns no subsystems; reactions are grouped by the KEGG pathway of their KEGG reaction, so a group may be only a fragment of its pathway. Arrows are two-way because the pipeline did not curate directions.

reaction | equation | compartment | EC | gene rule | PMID
L-glutamate:NAD+ oxidoreductase (deaminating) | H2O + NAD(+) + L-glutamate ⇌ H(+) + NADH(2-) + NH4(+) + 2-oxoglutarate | intracellular | 1.4.1.2, 1.4.1.3, 1.4.1.4 | DelCs14_0212 or DelCs14_1472 or DelCs14_0830 or DelCs14_1056 or DelCs14_1057 or DelCs14_3887 | -
Taurine, 2-oxoglutarate:O2 oxidoreductase (sulfite-forming) | CO(2) + ammonioacetaldehyde + succinate(2-) + HSO(3)(-) ⇌ 2-oxoglutarate + taurine + dioxygen | intracellular | 1.14.11.17 | DelCs14_0340 or DelCs14_1960 or DelCs14_3677 or DelCs14_4682 or DelCs14_4688 or MetaCyc_GH2F_341_MONOMER or MetaCyc_GH2F_1989_MONOMER or MetaCyc_GH2F_3731_MONOMER or MetaCyc_GH2F_4760_MONOMER or MetaCyc_GH2F_4766_MONOMER | -
(5-L-glutamyl)-peptide:taurine 5-glutamyltransferase | taurine + (5-L-Glutamyl)-peptide ⇌ a peptide + 5-Glutamyl-taurine | intracellular | 2.3.2.2 | DelCs14_2248 or DelCs14_3039 or DelCs14_4564 or DelCs14_5097 or DelCs14_5756 | -
L-Alanine:NAD+ oxidoreductase (deaminating) | H2O + L-alanine zwitterion + NAD(+) ⇌ H(+) + NADH(2-) + NH4(+) + pyruvate | intracellular | 1.4.1.1 | DelCs14_1395 or DelCs14_3665 | -
acetyl-CoA:phosphate acetyltransferase | CoA + acetyl phosphate(2-) ⇌ acetyl-CoA(4-) + phosphate | intracellular | 2.3.1.8 | DelCs14_4710 or DelCs14_5782 or MetaCyc_GH2F_856_MONOMER or MetaCyc_GH2F_5865_MONOMER | -
acetyl-phosphate:sulfite S-acetyltransferase (acyl-phosphate hydrolysing, 2-oxoethyl-forming) | acetyl phosphate(2-) + HSO(3)(-) ⇌ sulfoacetaldehyde + phosphate | intracellular | 2.3.3.15 | DelCs14_4709 or MetaCyc_GH2F_4786_MONOMER | -
ATP:acetate phosphotransferase | acetyl phosphate(2-) + ADP ⇌ acetate + ATP | intracellular | 2.7.2.1, 2.7.2.15 | DelCs14_5783 or MetaCyc_GH2F_5866_MONOMER | -

Subsystem: Taurine and hypotaurine metabolism